Organism: Pseudomonas xionganensis. Proteins placed by automatic annotation (unreviewed entries).

Member: aconitate hydratase (EC 4.2.1.3); 2-methylisocitrate dehydratase (EC 4.2.1.99). Genes: acnB (GJV18_17550, A0A6I4L3A6)
  citrate = D-threo-isocitrate [RHEA:10336]
  (2S,3R)-3-hydroxybutane-1,2,3-tricarboxylate = 2-methyl-cis-aconitate + H2O [RHEA:17941]
Member: methylisocitrate lyase (EC 4.1.3.30). Genes: prpB (GJV18_11765, A0A6I4KUE3)
  (2S,3R)-3-hydroxybutane-1,2,3-tricarboxylate = pyruvate + succinate [RHEA:16809]

Pathway: propanoate degradation (organic acid metabolism) in Pseudomonas xionganensis.
